C5-Branched dibasic acid metabolism - Planococcus kocurii
KEGG pathway pku00660
Organism: Planococcus kocurii (Prokaryotes > Bacteria > Bacilli > Planococcus)
The steps and any description are KEGG's general ones. This genome's genes are matched to them by orthology.
Class: Metabolism > Carbohydrate metabolism

[Isoleucine biosynthesis, pyruvate => 2-oxobutanoate (module M00535, partly present)]
1) Pyruvate => (R)-2-Methylmalate. Reaction R07399. No gene is listed for this step.
2) (R)-2-Methylmalate <=> 2-Methylmaleate. (R)-2-Methylmalate <=> 2-Methylmaleate + H2O (R03896, EC 4.2.1.35). Catalysed by 3-isopropylmalate/(R)-2-methylmalate dehydratase large subunit: AUO94_16435; 3-isopropylmalate/(R)-2-methylmalate dehydratase small subunit: AUO94_16430.
3) 2-Methylmaleate <=> D-erythro-3-Methylmalate. 2-Methylmaleate + H2O <=> D-erythro-3-Methylmalate (R03898, EC 4.2.1.35). Catalysed by 3-isopropylmalate/(R)-2-methylmalate dehydratase large subunit: AUO94_16435; 3-isopropylmalate/(R)-2-methylmalate dehydratase small subunit: AUO94_16430.
4) D-erythro-3-Methylmalate <=> 2-Oxobutanoate. 2-Oxobutanoate + CO2 + NADH + H+ <=> D-erythro-3-Methylmalate + NAD+ (R00994, EC 1.1.1.85). Catalysed by 3-isopropylmalate dehydrogenase: AUO94_16440.

[Further reactions]
Pyruvate => (S)-2-Acetolactate. (S)-2-Acetolactate + CO2 <=> 2 Pyruvate (R00226, EC 2.2.1.6). Catalysed by acetolactate synthase I/II/III large subunit: AUO94_08885, AUO94_16460; acetolactate synthase I/III small subunit: AUO94_16455.
Itaconate <=> Itaconyl-CoA. ATP + Itaconate + CoA <=> ADP + Orthophosphate + Itaconyl-CoA (R02404, EC 6.2.1.5). Catalysed by succinyl-CoA synthetase alpha subunit: AUO94_06185; succinyl-CoA synthetase beta subunit: sucC (AUO94_06180).
